# Protein homeostasis > autophagy > phagophore expansion > ATG8-phosphatidylethanolamine conjugation system > ubiquitin-fold protein (ATG8)

Organism: Erigeron canadensis
Source: MapMan bin assignment (PLAZA 5.0)

Genes assigned to this bin (6):
ECA236G4995, ECA234G4509, ECA236G3399, ECA233G2267, ECA247G4118, ECA246G0864

Identifier: 19.3.3.4.1
Parent bin: Protein homeostasis > autophagy > phagophore expansion > ATG8-phosphatidylethanolamine conjugation system
